# Secondary metabolism > phenolics > flavonoid biosynthesis > flavones > type-I flavone synthase

Organism: Calamus simplicifolius
Source: MapMan bin assignment (PLAZA 5.0)

Genes assigned to this bin (1):
- CALSI_Maker00003643

Identifier: 9.2.2.4.1
Parent bin: Secondary metabolism > phenolics > flavonoid biosynthesis > flavones
